OMERI03G05220 targets (part 3 of 5)
Oryza meridionalis, PlantRegMap

Method: promoter scan with the factor's binding motif, no further support

Genes with the motif in their promoter, continued:
OMERI07G01870, OMERI02G27820, OMERI04G14170, OMERI01G34120, OMERI02G17700, OMERI11G13660, OMERI06G16370, OMERI11G00510, OMERI01G32460, OMERI06G04110, OMERI07G11840, OMERI10G09300, OMERI01G01270, OMERI01G38220, OMERI09G14420, OMERI11G07440, OMERI10G07010, OMERI01G07800, OMERI03G21450, OMERI01G19800, OMERI04G09090, OMERI12G13690, OMERI02G03920, OMERI12G08040, OMERI06G20270,
OMERI01G01100, OMERI07G10160, NCRNA_1914, OMERI01G04530, OMERI05G21380, OMERI02G09280, OMERI02G08140, OMERI06G06440, OMERI12G01750, OMERI03G19660, OMERI06G24520, OMERI03G02380, OMERI01G26560, OMERI01G37800, OMERI06G06670, OMERI01G20370, OMERI05G16700, OMERI02G10620, OMERI08G15860, OMERI02G27500, OMERI11G09080, OMERI03G18760, OMERI05G19020, OMERI02G27060, OMERI12G08880,
OMERI02G33800, TRNA_352, OMERI11G13670, OMERI07G07220, OMERI04G03650, OMERI05G04890, OMERI02G07870, OMERI07G14910, OMERI08G13730, OMERI07G18700, OMERI12G14940, OMERI01G27610, OMERI03G11540, OMERI07G08970, OMERI11G05040, OMERI02G15500, OMERI07G06650, OMERI08G08940, OMERI10G05170, OMERI03G36280, OMERI04G04580, OMERI08G18830, OMERI09G14070, OMERI01G37440, OMERI01G10380,
OMERI05G21750, OMERI03G03050, OMERI05G09870, OMERI05G15320, OMERI03G13460, OMERI02G19980, OMERI01G21760, OMERI04G13210, OMERI03G33770, OMERI06G27220, OMERI11G13110, OMERI06G02580, OMERI10G00660, OMERI05G02310, OMERI01G29120, OMERI08G10940, OMERI07G18200, OMERI02G28230, OMERI04G25950, OMERI11G11260, OMERI07G15350, OMERI08G03150, OMERI03G28260, NBP35, NCRNA_6984,
OMERI11G07130, OMERI02G25420, OMERI06G16640, OMERI04G14870, OMERI03G16260, OMERI03G33870, OMERI06G22070, NCRNA_1694, OMERI12G10380, OMERI11G02130, OMERI02G22960, OMERI09G03000, OMERI08G00250, OMERI07G14860, OMERI05G21980, OMERI04G07180, OMERI10G12560, OMERI04G11280, OMERI09G06070, OMERI03G32460, OMERI07G08790, OMERI07G10640, OMERI03G18590, OMERI06G10510, OMERI12G10700,
OMERI08G17590, OMERI05G18700, OMERI07G15510, OMERI12G06000, OMERI11G03300, OMERI05G11720, OMERI07G13020, OMERI01G09120, OMERI08G10880, OMERI03G30240, OMERI02G10920, OMERI06G19000, OMERI07G19250, OMERI06G26230, OMERI02G03150, OMERI02G18220, OMERI03G00640, OMERI03G08430, OMERI04G15320, OMERI01G08890, OMERI02G02830, OMERI02G11460, OMERI01G25460, OMERI02G30980, OMERI02G10500,
OMERI01G37110, OMERI03G30910, OMERI05G17410, OMERI05G21370, OMERI02G34470, OMERI05G15680, OMERI02G34170, OMERI06G04200, OMERI03G31550, OMERI06G21800, OMERI06G05360, OMERI08G17280, OMERI01G05450, OMERI11G07950, OMERI06G03450, OMERI08G11400, OMERI11G03280, OMERI01G07420, OMERI01G09110, OMERI03G37890, OMERI02G20220, OMERI03G12460, OMERI02G32970, OMERI11G06950, OMERI03G30100,
OMERI02G14680, OMERI04G07320, OMERI05G22290, OMERI09G09500, OMERI01G17450, OMERI09G04130, NCRNA_243, OMERI07G02660, OMERI03G05780, OMERI03G10560, OMERI01G37760, OMERI02G30050, OMERI07G22310, OMERI01G07610, OMERI02G07690, OMERI07G01550, OMERI03G24990, OMERI12G01760, OMERI03G12050, OMERI04G23030, OMERI12G05950, OMERI11G11990, OMERI04G17400, OMERI09G13180, OMERI01G06680,
OMERI01G07110, OMERI02G11310, OMERI04G04750, NCRNA_7006, OMERI03G16990, OMERI02G14170, OMERI06G25910, OMERI06G27280, OMERI06G08140, OMERI01G19060, OMERI12G05500, OMERI01G17850, OMERI01G02570, OMERI09G12320, OMERI12G09490, OMERI09G01650, OMERI02G22810, OMERI01G14900, OMERI03G25240, OMERI03G34330, OMERI10G03110, OMERI01G17980, OMERI08G14390, OMERI07G05790, OMERI11G15700,
OMERI12G05190, OMERI12G02230, OMERI06G22190, OMERI11G14660, OMERI06G21960, OMERI02G08810, OMERI09G06350, OMERI07G22130, OMERI06G28160, OMERI07G16150, OMERI02G33970, OMERI11G12730, OMERI12G05830, OMERI01G01590, OMERI05G07020, OMERI02G30250, OMERI09G14760, OMERI09G11510, OMERI02G27700, OMERI01G40000, OMERI05G06470, OMERI10G14910, OMERI10G07170, OMERI01G13670, OMERI02G28920,
OMERI06G18470, OMERI06G15910, OMERI03G06680, OMERI07G10940, OMERI11G02570, OMERI12G01510, OMERI01G15250, OMERI06G24860, OMERI12G07780, OMERI01G20930, OMERI11G02330, OMERI03G25000, OMERI06G22250, OMERI03G03020, OMERI05G02990, OMERI09G14020, OMERI01G32750, OMERI10G04960, OMERI07G01380, OMERI04G25010, OMERI01G28310, OMERI04G24010, OMERI12G01110, OMERI06G10400, OMERI02G28390,
OMERI06G15080, OMERI02G02910, OMERI10G08730, OMERI08G18350, OMERI02G16200, OMERI08G00010, OMERI09G06300, NCRNA_6932, OMERI10G07450, OMERI11G10100, OMERI02G05740, OMERI12G06920, OMERI07G02020, OMERI01G23770, OMERI06G04830, OMERI02G27570, OMERI06G17300, OMERI03G21920, OMERI10G08100, NCRNA_877, OMERI08G08370, OMERI09G05050, OMERI06G09560, OMERI12G01830, OMERI02G35340,
OMERI03G30520, OMERI02G04860, OMERI08G14760, OMERI02G21760, OMERI08G10390, OMERI03G37160, OMERI01G01060, OMERI03G09910, OMERI07G01070, OMERI02G15120, OMERI10G05280, OMERI01G18410, OMERI06G18680, OMERI10G03950, OMERI04G10850, OMERI01G26850, OMERI03G26950, OMERI07G19640, OMERI07G12770, OMERI04G17190, OMERI11G16530, OMERI03G37450, OMERI02G26760, OMERI03G30630, OMERI03G31470,
OMERI02G19250, OMERI01G17410, OMERI03G22690, OMERI01G19540, OMERI08G16690, OMERI02G17300, OMERI10G03740, OMERI04G10060, NCRNA_1887, OMERI05G19260, OMERI01G27630, OMERI11G08900, OMERI01G39860, OMERI06G09950, OMERI11G10470, OMERI01G38250, OMERI07G17090, OMERI03G09890, OMERI10G07680, OMERI06G17260, OMERI07G06200, OMERI06G11160, OMERI03G14550, OMERI04G04870, OMERI06G05440,
OMERI03G27150, OMERI07G06720, OMERI05G06670, OMERI12G10800, OMERI01G18330, OMERI01G23170, OMERI05G15070, OMERI06G25530, OMERI06G26210, OMERI02G31440, OMERI12G07080, OMERI07G22900, OMERI09G08670, OMERI02G15950, OMERI06G11940, OMERI04G00440, OMERI06G22120, OMERI02G15040, OMERI03G06110, OMERI03G04430, OMERI08G11660, OMERI07G18010, OMERI07G14130, OMERI06G11730, OMERI05G11210,
OMERI04G05850, OMERI07G19410, OMERI03G06220, OMERI12G13900, OMERI01G38260, OMERI12G10660, OMERI07G21300, OMERI02G33220, OMERI11G12670, OMERI05G20240, OMERI06G25630, OMERI01G34320, OMERI06G04860, OMERI06G27160, OMERI04G26210, OMERI10G02270, OMERI05G19780, OMERI06G20050, OMERI09G09710, OMERI05G06620, OMERI03G20090, OMERI07G04870, OMERI01G37160, OMERI09G06280, OMERI04G17460,
OMERI05G12840, NCRNA_926, OMERI10G01690, OMERI05G13030, OMERI03G29970, OMERI02G13460, OMERI07G14470, OMERI02G10750, OMERI04G17670, OMERI10G15000, OMERI03G18500, OMERI07G17600, OMERI02G05890, OMERI02G31980, OMERI12G06710, OMERI04G00310, OMERI01G15600, OMERI02G35190, OMERI06G19970, OMERI11G02510, OMERI04G14740, OMERI12G01160, OMERI09G12580, OMERI01G17750, OMERI06G12240,
OMERI11G06110, OMERI12G12590, OMERI08G17310, OMERI07G15590, OMERI05G10450, OMERI08G12190, OMERI07G11280, OMERI04G15640, OMERI10G06530, OMERI05G02920, OMERI02G15140, OMERI05G03180, OMERI10G02340, OMERI09G04580, OMERI04G19650, OMERI09G03600, OMERI08G00420, OMERI09G00230, OMERI07G21310, OMERI04G16940, OMERI02G33890, OMERI07G06740, OMERI10G07460, OMERI08G01850, OMERI05G09890,
NCRNA_1176, OMERI03G00610, OMERI08G17370, OMERI12G07470, OMERI01G18840, OMERI03G02630, OMERI01G26530, OMERI11G15390, OMERI02G08850, OMERI04G01010, OMERI07G06690, OMERI02G34200, OMERI07G05140, OMERI02G26180, OMERI03G03210, OMERI11G00150, LSM8, OMERI03G23540, OMERI12G05000, OMERI06G19050, OMERI07G18390, OMERI09G00390, OMERI12G13270, NCRNA_123, OMERI04G12440,
OMERI03G00440, OMERI07G14090, OMERI01G08990, OMERI06G25870, OMERI03G20560, OMERI03G20930, OMERI09G11540, OMERI02G20390, OMERI01G36130, OMERI05G08390, OMERI02G33050, OMERI01G10360, OMERI02G12970, OMERI06G00530, OMERI10G14660, OMERI10G15060, OMERI04G08770, OMERI07G05480, OMERI01G15480, OMERI10G05470, OMERI11G18460, OMERI12G11580, OMERI04G24440, OMERI12G13700, OMERI01G34900,
OMERI02G10040, OMERI11G12550, OMERI12G08400, OMERI08G01420, NCRNA_1004, OMERI09G02000, OMERI12G00970, OMERI03G28440, OMERI04G23800, OMERI09G12140, OMERI12G07590, OMERI04G03560, OMERI01G31540, OMERI03G04340, OMERI07G21440, OMERI06G24830, OMERI02G34910, OMERI08G05950, OMERI05G09590, OMERI03G29620, OMERI02G01060, OMERI06G07520, OMERI02G18950, OMERI08G11810, TRNA_96,
OMERI07G21190, OMERI07G07680, OMERI03G29130, OMERI09G02480, OMERI08G07140, OMERI06G21630, OMERI04G00220, OMERI02G25430, OMERI02G10630, OMERI02G14180, OMERI07G10750, OMERI04G14090, OMERI05G06660, OMERI03G29100, OMERI03G27530, OMERI02G33280, OMERI07G18150, OMERI01G40260, OMERI02G33370, OMERI05G23650, OMERI07G04590, OMERI09G09720, OMERI05G13550, OMERI01G29720, OMERI02G11950,
OMERI07G23920, OMERI07G19790, OMERI06G06940, OMERI06G02330, OMERI07G20790, OMERI12G13130, OMERI12G11530, OMERI01G05190, OMERI11G11620, OMERI01G30340, OMERI06G04240, OMERI10G07050, OMERI04G08830, OMERI05G16290, OMERI06G11970, OMERI11G07980, OMERI01G40580, OMERI02G17320, OMERI09G06250, OMERI02G19120, OMERI02G14850, OMERI06G05590, OMERI02G19890, OMERI12G11730, OMERI10G01580,
OMERI01G14780, NCRNA_347, OMERI01G31250, OMERI04G18090, OMERI01G37910, OMERI04G02770, OMERI08G17820, OMERI12G13200, OMERI01G02430, OMERI12G13410, OMERI05G12070, OMERI04G17620, OMERI03G02740, OMERI02G04340, OMERI01G04050, OMERI11G17090, OMERI07G20150, OMERI03G09290, OMERI03G03620, OMERI07G04090, OMERI01G12390, OMERI06G09670, OMERI04G17980, OMERI01G21560, OMERI05G16510,
OMERI07G14170, OMERI04G12680, NCRNA_7187, OMERI02G30480, OMERI02G16650, OMERI07G11960, OMERI08G09640, OMERI07G07470, OMERI05G16780, OMERI05G08590, OMERI02G23450, OMERI04G25500, OMERI01G07770, OMERI05G20060, OMERI01G08340, OMERI04G09850, OMERI06G02920, OMERI10G03040, OMERI09G03450, OMERI08G09620, OMERI06G06530, OMERI11G16240, OMERI09G05620, OMERI03G10460, OMERI04G24940,
OMERI08G02080, OMERI10G05480, OMERI03G05600, OMERI06G07320, OMERI07G20830, OMERI10G14290, OMERI01G35070, OMERI11G00410, OMERI01G26350, OMERI03G12950, OMERI02G26390, OMERI04G15280, OMERI04G18340, TRNA_427, OMERI02G33820, OMERI01G08680, TRNA_184, OMERI01G04200, OMERI01G00980, OMERI01G18500, OMERI08G08890, OMERI12G02700, OMERI10G06350, OMERI01G39000, OMERI04G14510,
OMERI02G13960, OMERI03G17070, OMERI07G13700, OMERI06G08450, OMERI09G00590, OMERI08G10210, OMERI07G07640, OMERI05G02430, OMERI03G15000, OMERI01G22660, OMERI11G18780, OMERI10G03420, OMERI07G01690, OMERI07G01980, OMERI01G22800, OMERI12G03690, OMERI07G12540, OMERI04G23980, OMERI09G07520, OMERI01G21130, OMERI02G29660, OMERI06G15130, OMERI01G09480, OMERI12G05180, OMERI06G02400,
OMERI02G30710, OMERI11G07090, OMERI04G14120, OMERI03G24950, OMERI01G21690, OMERI06G21500, OMERI08G10970, OMERI05G22200, NCRNA_7100, OMERI01G10880, OMERI03G23370, OMERI10G06580, OMERI01G17990, OMERI03G30500, OMERI01G25310, OMERI01G20400, OMERI06G13590, OMERI02G24470, OMERI01G05180, OMERI06G08590, OMERI06G05580, OMERI11G11750, OMERI03G27410, OMERI01G34300, OMERI12G08190,
OMERI03G12100, OMERI10G15110, OMERI10G11370, OMERI02G36190, OMERI09G09530, OMERI01G22550, OMERI10G02500, OMERI05G00540, OMERI08G11570, OMERI01G39270, OMERI02G11840, OMERI06G03880, OMERI02G21460, OMERI05G08310, OMERI07G05730, OMERI03G38150, OMERI02G22700, OMERI03G27550, OMERI06G10270, OMERI02G23350, OMERI03G32250, OMERI05G12860, OMERI07G01460, OMERI08G12050, OMERI05G13860,
OMERI03G05240, OMERI07G19980, OMERI08G13530, OMERI12G03260, OMERI02G17370, OMERI05G17960, OMERI12G06670, OMERI05G20620, OMERI02G03260, OMERI07G16080, OMERI10G09580, OMERI12G11170, OMERI03G28600, OMERI01G13450, OMERI12G09970, OMERI01G04570, OMERI02G18520, OMERI04G19570, OMERI02G23440, OMERI01G00660, OMERI01G25140, OMERI01G31380, OMERI07G04580, OMERI06G26220, OMERI01G12630,
OMERI06G12770, OMERI01G16900, OMERI05G24120, OMERI10G03400, OMERI01G28530, OMERI06G09590, OMERI04G19140, OMERI01G17550, OMERI05G18650, OMERI09G11880, OMERI03G02240, OMERI07G04130, OMERI03G06100, OMERI08G12290, OMERI12G00540, OMERI05G19210, OMERI02G10880, OMERI02G24450, OMERI09G12860, OMERI03G38160, OMERI01G16930, OMERI03G02750, OMERI08G18380, OMERI11G12190, OMERI01G03210,
OMERI09G11520, OMERI11G15050, OMERI01G27430, OMERI07G06210, NCRNA_458, OMERI01G07500, OMERI11G02740, OMERI04G25380, OMERI01G16560, NCRNA_54, OMERI05G18640, OMERI05G03240, OMERI08G04720, OMERI10G06320, OMERI05G06120, OMERI12G09570, OMERI08G05270, OMERI03G11600, OMERI04G05590, OMERI01G23720, OMERI08G14640, OMERI04G25020, OMERI08G04190, OMERI03G04840, OMERI01G22400,
OMERI05G18730, OMERI11G15170, OMERI05G02660, OMERI12G10280, OMERI03G20380, OMERI06G19240, OMERI06G23980, OMERI02G29220, OMERI03G05490, OMERI06G22790, OMERI03G13560, OMERI02G02470, OMERI01G19340, OMERI05G23080, OMERI03G24310, OMERI03G35780, OMERI03G16890, OMERI06G19680, OMERI08G13920, OMERI09G02330, OMERI03G37570, OMERI08G02150, OMERI08G12850, OMERI03G01990, OMERI06G01880,
OMERI01G20870, NCRNA_785, OMERI12G12460, OMERI11G03520, OMERI04G22930, OMERI03G33100, OMERI04G08460, OMERI05G18970, OMERI10G08460, OMERI06G03320, OMERI09G02850, OMERI01G02450, OMERI03G28950, OMERI07G15120, OMERI09G12840, OMERI01G31260, OMERI02G35300, OMERI09G06160, OMERI05G16500, OMERI11G10960, OMERI03G22250, OMERI03G37520, OMERI01G37490, OMERI04G00740, OMERI05G19160,
OMERI04G25290, OMERI08G15740, OMERI02G19960, OMERI03G35940, OMERI11G06840, OMERI01G31790, OMERI07G13850, OMERI12G05110, OMERI08G17350, OMERI02G16340, OMERI08G06980, OMERI01G05960, NCRNA_437, OMERI10G08240, OMERI10G11180, OMERI07G07430, OMERI01G23920, OMERI12G01370, OMERI09G06180, OMERI01G37380, OMERI07G00770, OMERI02G33690, OMERI03G21330, OMERI07G07700, OMERI10G04110,
OMERI02G04910, OMERI06G02160, OMERI10G00740, OMERI05G05440, OMERI12G04770, OMERI11G04900, OMERI11G17490, OMERI06G05700, OMERI10G05900, OMERI09G09450, OMERI07G03210, OMERI06G21230, OMERI02G01480, OMERI03G33680, OMERI02G31430, OMERI01G39620, OMERI05G10330, OMERI06G15520, OMERI07G14140, OMERI03G35280, OMERI06G09220, OMERI03G37350, OMERI03G33190, OMERI05G21330, OMERI02G08040,
OMERI05G22730, OMERI05G15650, OMERI10G03560, OMERI03G05560, OMERI11G10420, NCRNA_7169, OMERI07G14630, OMERI02G03140, OMERI01G10430, OMERI01G17690, OMERI12G12880, OMERI07G11260, OMERI06G23000, OMERI05G11760, OMERI02G09010, OMERI01G27340, OMERI08G18200, OMERI02G12160, OMERI03G30600, OMERI02G32460, OMERI04G15610, OMERI06G10080, OMERI03G28330, OMERI02G13530, OMERI11G13690,
OMERI04G01510, OMERI03G18090, OMERI04G02510, OMERI09G06170, OMERI06G09020, OMERI01G20250, OMERI02G00330, OMERI12G11290, OMERI10G09600, OMERI07G17980, OMERI02G07420, OMERI06G05190, OMERI09G06860, OMERI03G28370, OMERI06G10910, OMERI10G05370, OMERI01G17880, OMERI10G04060, OMERI03G13730, OMERI03G25830, OMERI10G02120, OMERI05G12290, OMERI07G01050, OMERI11G13510, OMERI07G05010,
OMERI09G10280, OMERI03G01640, OMERI03G11010, OMERI03G18660, OMERI01G18960, OMERI09G08740, OMERI12G14540, OMERI09G12130, OMERI01G02650, OMERI12G10370, OMERI04G14840, OMERI08G18110, OMERI10G11430, OMERI06G24960, OMERI01G28800, OMERI07G01780, OMERI06G01750, OMERI06G21170, OMERI08G12110, OMERI01G26300, OMERI01G23820, OMERI03G15810, OMERI10G06670, OMERI11G15530, OMERI12G11220,
OMERI07G17660, OMERI09G01940, OMERI09G04470, OMERI12G09440, OMERI03G12710, OMERI04G24750, OMERI12G08770, OMERI02G14160, OMERI02G24180, OMERI05G03200, OMERI01G05510, OMERI03G11640, OMERI02G10560, OMERI01G38550, OMERI09G04230, OMERI02G15860, OMERI11G03260, OMERI04G15710, OMERI06G06600, OMERI03G11300, OMERI06G07570, OMERI05G15690, OMERI02G05460, OMERI02G30330, OMERI02G12760,
OMERI01G14380, OMERI04G15340, OMERI09G12520, OMERI01G19780, OMERI06G26370, OMERI01G07580, OMERI01G04080, OMERI03G04400, OMERI08G18220, OMERI01G09650, OMERI02G29780, OMERI03G09670, OMERI05G03040, OMERI01G21290, OMERI01G15360, OMERI01G25220, OMERI06G27780, OMERI01G06060, OMERI10G12030, OMERI04G22700, OMERI08G07940, OMERI02G32270, OMERI09G10230, OMERI07G08250, OMERI03G24410,
OMERI10G12810, OMERI04G17830, OMERI04G05260, OMERI03G27910, OMERI05G03160, OMERI12G10080, OMERI05G15700, OMERI06G24070, OMERI09G07820, OMERI03G32740, OMERI07G02150, OMERI09G10790, OMERI04G01250, OMERI01G29350, OMERI03G34130, OMERI02G19050, OMERI07G03530, OMERI01G04510, OMERI06G18940, OMERI10G14400, OMERI07G13170, OMERI03G30230, OMERI03G28040, OMERI07G16500, OMERI12G03670,
OMERI04G02500, OMERI01G35500, OMERI01G01070, OMERI08G01880, OMERI02G31260, OMERI01G09720, NCRNA_944, OMERI08G18120, OMERI07G04720, OMERI03G02820, OMERI07G01370, OMERI11G02630, OMERI07G20720, OMERI01G12330, OMERI02G34120, OMERI05G10340, OMERI02G24400, OMERI06G20360, OMERI11G03430, OMERI09G10800, OMERI03G02540, OMERI05G18030, OMERI01G12420, OMERI09G06650, OMERI06G07030,
OMERI07G20600, OMERI11G00290, OMERI03G01540, OMERI06G24170, OMERI07G05210, OMERI11G00930, OMERI10G00210, OMERI03G21510, OMERI01G33640, OMERI06G04340, OMERI11G08880, OMERI05G23410, OMERI08G08280, OMERI03G29030, OMERI03G25710, OMERI04G02100, OMERI01G21990, OMERI01G15610, OMERI01G03990, OMERI01G38840, OMERI07G16610, OMERI01G27900, OMERI04G21410, OMERI07G18290, OMERI06G25290,
OMERI06G08770, OMERI12G04460, OMERI04G18200, OMERI02G01720, OMERI11G15970, OMERI04G24480, OMERI07G08220, OMERI02G32620, OMERI04G19550, OMERI04G05950, NCRNA_1987, OMERI04G25310, OMERI07G15680, NCRNA_37, OMERI11G16360, OMERI04G22000, OMERI06G02970, OMERI07G06560, OMERI03G03030, OMERI07G10630, OMERI03G09710, OMERI03G31580, OMERI01G00060, OMERI01G06250, OMERI02G04800,
OMERI06G19230, OMERI04G11950, OMERI08G03940, OMERI02G33600, OMERI03G17650, OMERI03G01010, OMERI12G08930, OMERI10G10600, OMERI02G08770, OMERI02G15300, OMERI03G36200, NCRNA_6705, OMERI02G19770, OMERI04G10970, OMERI02G21070, OMERI11G08890, OMERI07G18320, OMERI05G21820, OMERI04G07190, OMERI02G02900, OMERI04G17630, OMERI05G19500, OMERI07G04210, OMERI05G21090, OMERI12G10770,
OMERI03G19280, OMERI11G01760, OMERI03G35810, OMERI01G26440, OMERI02G13770, OMERI02G36260, OMERI09G07650, OMERI02G20690, OMERI03G22980, OMERI06G13250, OMERI02G05910, OMERI02G09370, NCRNA_143, OMERI06G25690, OMERI07G12670, OMERI06G04490, OMERI06G17850, OMERI09G08030, OMERI04G15920, OMERI06G27570, OMERI10G01970, OMERI01G00850, OMERI01G28220, OMERI10G07570, OMERI02G23090,
OMERI04G26150, OMERI05G01460, OMERI11G12380, OMERI06G17690, OMERI02G01390, OMERI09G10330, OMERI10G02910, OMERI02G19510, OMERI10G11820, OMERI02G23840, OMERI02G01860, OMERI09G13710, OMERI07G04460, OMERI11G01050, OMERI10G04130, OMERI12G12490, OMERI10G05080, OMERI04G10830, OMERI10G06280, OMERI03G31440, OMERI10G13930, OMERI02G32920, OMERI02G06530, OMERI05G03520, OMERI12G05910,
OMERI01G20880, OMERI12G11150, OMERI06G13610, OMERI08G18750, OMERI11G03230, OMERI06G19760, OMERI06G08460, OMERI03G14180, OMERI03G14230, OMERI03G01860, OMERI06G17380, OMERI04G18390, OMERI07G02960, OMERI05G13700, OMERI04G23770, OMERI04G13020, OMERI10G12950, OMERI05G05430, OMERI01G08770, OMERI06G19110, OMERI03G30890, OMERI11G13470, OMERI04G16350, OMERI08G09580, OMERI07G17330,
OMERI03G01380, OMERI02G16500, OMERI09G14860, OMERI06G00010, OMERI10G05190, OMERI06G06430, OMERI03G18020, OMERI08G07100, OMERI08G00940, OMERI06G12840, OMERI10G08040, OMERI02G16060, OMERI11G16540, OMERI02G18480, OMERI07G03630, OMERI09G14210, OMERI04G03330, OMERI12G13820, OMERI01G32510, OMERI08G13490, OMERI05G01670, OMERI03G22740, OMERI02G09790, OMERI02G12750, OMERI03G18820,
OMERI08G01940, OMERI02G18500, OMERI02G34240, OMERI12G07410, OMERI06G26240, OMERI12G00950, OMERI02G29500, OMERI08G01950, OMERI06G13190, OMERI01G09890, OMERI07G00830, OMERI03G25140, OMERI09G14350, OMERI04G07680, OMERI12G11600, OMERI05G17000, NCRNA_114, OMERI04G08930, OMERI03G22860, OMERI05G13410, OMERI03G28290, OMERI03G27690, OMERI09G10740, OMERI05G10610, OMERI05G10970,
OMERI07G17070, OMERI04G18690, OMERI01G27150, OMERI04G20710, OMERI12G01920, OMERI05G05170, OMERI08G16570, OMERI05G22240, OMERI12G00990, OMERI05G13530, OMERI01G32890, OMERI10G04210, OMERI09G08960, OMERI03G25390, OMERI01G20720, OMERI06G10190, OMERI01G16040, OMERI01G03220, OMERI10G04150, OMERI06G03380, OMERI02G27890, OMERI07G20270, OMERI06G08440, OMERI02G20470, OMERI02G19350,
OMERI11G13200, OMERI10G13690, OMERI08G00310, OMERI02G01780, OMERI05G19510, OMERI06G04810, OMERI04G23600, OMERI03G32180, OMERI06G11780, OMERI08G01580, OMERI03G05320, OMERI12G02440, OMERI01G04950, OMERI06G03850, OMERI01G28410, OMERI07G18650, OMERI08G05580, OMERI08G09040, OMERI08G11210, OMERI06G26160, OMERI07G06170, MLO, OMERI11G00730, OMERI07G08770, OMERI10G12060,
OMERI01G05560, OMERI02G20400, OMERI02G33010, OMERI03G11860, OMERI05G20660, OMERI03G08820, OMERI07G23700, OMERI07G04060, OMERI02G20150, OMERI06G05090, OMERI06G17920, OMERI09G04610, OMERI03G32410, OMERI02G19670, OMERI04G13690, OMERI06G18550, OMERI03G06230, OMERI10G10790, OMERI07G02730, OMERI03G00910, OMERI08G01700, OMERI04G05370, OMERI03G33340, OMERI02G11120, OMERI10G09190,
OMERI11G07320, OMERI03G33180, OMERI11G18690, OMERI03G30660, OMERI04G23060, OMERI03G18890, OMERI01G28370, OMERI06G11360, OMERI09G04460, OMERI05G12170, OMERI11G07620, OMERI12G13030, OMERI07G01920, OMERI03G19360, OMERI01G04860, OMERI01G03420, OMERI08G12550, OMERI01G27780, OMERI08G15770, OMERI11G00920, OMERI03G13360, OMERI03G17990, OMERI02G13370, OMERI04G15260, OMERI02G10180,
OMERI06G27740, OMERI04G24060, OMERI02G17080, OMERI07G18730, OMERI01G23020, OMERI11G08070, OMERI03G12020, OMERI07G06000, OMERI08G17270, OMERI03G04160, OMERI10G04100, OMERI02G35640, OMERI05G20250, OMERI06G23830, OMERI12G10870, OMERI02G19090, OMERI07G09170, OMERI03G06130, OMERI06G02410, OMERI06G24020, OMERI09G02870, OMERI07G19740, OMERI04G15480, OMERI10G09620, OMERI10G08870,
OMERI02G15820, OMERI10G06920, OMERI01G07390, OMERI02G13890, OMERI11G08740, OMERI03G35150, OMERI02G08950, OMERI10G08400, OMERI02G19570, OMERI12G05230, OMERI05G05330, OMERI01G09570, OMERI06G07950, OMERI08G02800, OMERI07G21460, OMERI01G38100, OMERI10G02170, OMERI02G22210, OMERI08G10830, OMERI10G14220, OMERI03G18540, OMERI04G17910, OMERI09G10220, OMERI08G02490, OMERI04G09510,
OMERI04G12360, OMERI12G13360, OMERI04G14350, OMERI06G22060, OMERI02G21920, OMERI07G04440, OMERI12G01780, OMERI05G08720, OMERI08G15670, OMERI01G40520, OMERI12G10290, OMERI01G40340, OMERI11G13300, OMERI03G01090, OMERI10G12740, OMERI02G34010, OMERI03G24860, OMERI01G12510, OMERI06G08100, OMERI03G37750, OMERI01G18920, OMERI05G16330, OMERI04G03730, OMERI03G15650, OMERI12G15020,
OMERI08G02670, OMERI09G12940, OMERI11G16490, OMERI02G22020, OMERI03G09200, OMERI10G10260, TRNA_393, NCRNA_1188, OMERI04G08910, OMERI08G03860, OMERI02G20130, OMERI04G20730, OMERI01G24340, OMERI02G16030, OMERI03G15020, OMERI04G11970, OMERI03G36670, OMERI04G25490, OMERI02G29170, OMERI12G04630, OMERI12G13640, OMERI06G01050, OMERI03G31000, OMERI05G19230, OMERI01G18080,
OMERI12G11640, OMERI04G17120, OMERI08G18360, OMERI06G19480, OMERI03G03410, OMERI04G20450, OMERI04G21520, OMERI10G06370, OMERI05G11820, OMERI01G34150, OMERI01G09510, OMERI05G12580, OMERI02G04700, OMERI01G39980, OMERI01G35640, OMERI03G37920, OMERI03G24340, OMERI02G05180, OMERI10G03100, OMERI07G12850, NCRNA_629, OMERI06G10700, OMERI05G20460, OMERI07G16820, OMERI06G01120,
OMERI02G04490, OMERI02G20280, OMERI01G41600, OMERI01G27800, OMERI01G26540, OMERI12G12140, OMERI06G05080, OMERI02G04150, OMERI02G04260, OMERI12G14670, OMERI06G03810, OMERI07G16890, OMERI05G22370, OMERI02G30150, OMERI01G39310, OMERI02G06680, OMERI09G10320, OMERI01G18310, OMERI06G19900, OMERI11G11130, OMERI07G15110, OMERI04G23240, OMERI03G37670, OMERI06G11030, OMERI02G26980,
OMERI03G36850, OMERI05G20550, OMERI07G19240, OMERI07G17750, OMERI03G02010, OMERI05G15030, OMERI05G02740, OMERI07G14870, PFK, OMERI12G06830, OMERI06G18600, OMERI11G15520, NCRNA_407, OMERI03G14450, OMERI08G16160, OMERI03G31940, OMERI02G04690, OMERI02G34810, OMERI04G01770, OMERI12G01990, OMERI02G26660, OMERI03G03530, OMERI01G19430, NCRNA_6724, OMERI02G35360,
OMERI03G00090, OMERI12G05670, OMERI09G05820, OMERI05G00770, OMERI03G24970, OMERI02G09690, OMERI11G16410, OMERI11G14750, OMERI09G07310, OMERI01G05080, OMERI05G10630, OMERI09G10450, OMERI07G22400, OMERI12G10430, OMERI10G03030, OMERI11G06330, OMERI01G00370, OMERI03G33840, OMERI03G34470, OMERI03G33980, OMERI11G14350, OMERI03G17540, OMERI12G12070, OMERI12G08380, OMERI03G34270,
OMERI03G02530, OMERI03G35360, OMERI09G00510, OMERI01G05830, OMERI09G07900, OMERI11G03670, OMERI10G10620, OMERI07G05100, OMERI11G15360, OMERI01G04520, OMERI02G29710, OMERI04G01220, OMERI12G07960, OMERI09G01060, OMERI06G12400, OMERI04G20640, OMERI01G39870, OMERI12G10630, OMERI01G09130, OMERI11G05190, OMERI06G13010, OMERI03G29960, OMERI02G01410, OMERI02G11690, OMERI04G20060,
OMERI04G22950, OMERI08G12350, OMERI12G11070, OMERI02G19810, NCRNA_857, OMERI07G21750, OMERI01G30530, OMERI11G10240, OMERI03G16130, OMERI11G08280, OMERI06G04050, OMERI09G05660, OMERI02G04090, OMERI06G08370, OMERI03G31210, OMERI02G14780, OMERI09G14610, OMERI11G12910, OMERI02G19730, OMERI11G16190, OMERI02G11390, OMERI09G12020, OMERI07G11150, OMERI06G25490, OMERI05G10650,
OMERI07G05820, OMERI08G11820, OMERI10G01420, OMERI11G19060, OMERI08G00920, OMERI02G30850, OMERI01G40970, OMERI10G07120, OMERI09G13280, NCRNA_6979, OMERI07G10380, TRNA_124, OMERI12G08560, OMERI06G21410, OMERI03G10820, OMERI06G13340, NCRNA_949, OMERI07G10760, OMERI02G36000, TRNA_413, OMERI08G10800, OMERI02G28360, OMERI05G19340, OMERI02G34790, OMERI08G01270,
OMERI06G12260, OMERI07G19370, OMERI01G34590, OMERI03G28990, OMERI03G23480, OMERI05G10020, OMERI01G19460, OMERI11G18580, OMERI01G30930, OMERI05G15840, OMERI03G10350, OMERI10G12550, OMERI01G37650, OMERI06G19390, OMERI06G18960, OMERI08G00150, OMERI06G17190, OMERI03G09650, OMERI10G10530, OMERI06G01900, OMERI04G14830, OMERI05G17350, OMERI04G15110, OMERI01G27690, OMERI02G03740,
OMERI12G11120, OMERI06G16270, OMERI05G07500, OMERI07G16170, OMERI08G00460, OMERI11G10670, OMERI02G22790, OMERI07G21720, OMERI12G09290, OMERI01G25770, OMERI01G31880, OMERI09G09120, OMERI01G34350, OMERI11G10780, OMERI01G21390, OMERI06G23780, OMERI03G09430, NCRNA_1654, OMERI01G34170, OMERI10G05540, OMERI08G03520, NCRNA_436, OMERI01G29290, OMERI06G24620, NCRNA_67,
OMERI01G39180, OMERI02G25230, OMERI12G10210, OMERI07G18180, OMERI03G10660, OMERI10G10130, OMERI06G26700, OMERI07G01060, OMERI06G23510, OMERI01G01980, OMERI01G41900, OMERI02G36280, OMERI03G29270, OMERI01G18530, OMERI02G30270, OMERI11G10330, OMERI03G02860, OMERI03G14490, OMERI12G10350, OMERI07G20450, OMERI07G01120, NCRNA_569, OMERI04G07170, OMERI04G21710, OMERI04G25860,
OMERI06G08130, OMERI08G06000, OMERI06G17430, OMERI04G11750, OMERI05G12300, OMERI07G23030, OMERI03G08880, OMERI09G01640, OMERI03G03180, OMERI12G04130, OMERI03G37340, OMERI05G16880, OMERI09G08130, OMERI03G28970, OMERI03G15730, OMERI05G07390, OMERI01G03020, OMERI01G27770, OMERI12G06780, OMERI07G14680, OMERI12G14530, OMERI08G15870, OMERI03G31320, OMERI03G18000, OMERI03G04760,
OMERI12G14360, OMERI06G09510, OMERI06G11480, OMERI08G17110, OMERI03G31630, OMERI02G35520, OMERI09G04250, OMERI01G02030, OMERI05G17490, OMERI03G20470, OMERI12G14770, OMERI12G12330, OMERI01G21890, OMERI06G20510, OMERI06G01530, OMERI02G35600, OMERI07G20110, OMERI06G27800, OMERI01G22870, OMERI07G20220, OMERI08G17540, OMERI02G05630, OMERI03G33750, OMERI06G20040, OMERI02G33720
